7962 (GEMsforTrophicLevels): Cholesterol biosynthesis 1 (Bloch pathway)
Organism: Cyprinus carpio
27 reactions and 35 genes.

1. HMR_1440, EC 1.1.1.34
   2 H+ + HMG-CoA + 2 NADPH → (R)-mevalonate + CoA + 2 NADP+  (cytosol)
   Genes: ENSCCRG00000023887 or ENSCCRG00000024409 or ENSCCRG00000029267 or LOC109067925 or ENSCCRG00000039434
   Evidence: PMID 10698924, 11108725, 12454262, 3745272, 3883347

2. HMR_1445, EC 2.7.1.36
   (R)-mevalonate + ATP → (R)-5-phosphomevalonate + ADP + H+  (cytosol)
   Genes: ENSCCRG00000002111 or ENSCCRG00000051149
   Evidence: PMID 1377680, 14730012, 11108725, 11111075, 12121718, 17180682, 7904598

3. HMR_1448, EC 2.7.4.2
   (R)-5-diphosphomevalonate + ADP ⇌ (R)-5-phosphomevalonate + ATP  (cytosol)
   Genes: ENSCCRG00000006378 or ENSCCRG00000037581
   Evidence: PMID 16519518, 14729858, 10191291, 11108725, 12121718, 17180682, 8663599

4. HMR_1454, EC 5.3.3.2
   isopentenyl-pPP → dimethylallyl-PP  (cytosol)
   Genes: ENSCCRG00000015469 or ENSCCRG00000015485
   Evidence: PMID 8806705, 11108725, 12121718, 17180682

5. Farnesyl-Diphosphate:Farnesyl-Diphosphate Farnesyltransferase, EC 2.5.1.21
   PPi + presqualene-PP ⇌ 2 farnesyl-PP  (cytosol)
   Genes: ENSCCRG00000047664
   Evidence: PMID 10896663, 11108725, 1527001, 17180682, 7864626, 8509416

6. Presqualene-Diphosphate Diphosphate-Lyase (Reducing, Squalene-Forming), EC 2.5.1.21
   H+ + NADPH + presqualene-PP → NADP+ + PPi + squalene  (cytosol)
   Genes: ENSCCRG00000047664
   Evidence: PMID 10896663, 10449533, 1527001, 7864626, 8509416

7. HMR_1470, EC 1.14.13.132
   H+ + NADPH + O2 + squalene → H2O + NADP+ + squalene 2,3-oxide  (cytosol)
   Genes: ENSCCRG00000049145 or ENSCCRG00000049449
   Evidence: PMID 10666321, 10484604, 11108725, 7946524, 8993542

8. HMR_1473, EC 5.4.99.7
   squalene 2,3-oxide → lanosterol  (cytosol)
   Genes: ENSCCRG00000051707
   Evidence: PMID 8593458, 5918048, 10484604, 11108725, 7639730, 7946524, 8993542

9. Sterol 14Alpha-Demethylase, EC 1.14.13.70
   H+ + lanosterol + NADPH + O2 → 4,4-dimethyl-14alpha-hydroxymethyl-5alpha-cholesta-8,24-dien-3beta-ol + H2O + NADP+  (cytosol)
   Genes: ENSCCRG00000028150

10. Sterol 14Alpha-Demethylase, EC 1.14.13.70
   4,4-dimethyl-14alpha-hydroxymethyl-5alpha-cholesta-8,24-dien-3beta-ol + H+ + NADPH + O2 → 4,4-dimethyl-14alpha-formyl-5alpha-cholesta-8,24-dien-3beta-ol + 2 H2O + NADP+  (cytosol)
   Genes: ENSCCRG00000028150

11. Sterol 14Alpha-Demethylase, EC 1.14.13.70
   4,4-dimethyl-14alpha-formyl-5alpha-cholesta-8,24-dien-3beta-ol + NADPH + O2 → 4,4-dimethyl-5alpha-cholesta-8,14,24-trien-3beta-ol + formate + H2O + NADP+  (cytosol)
   Genes: ENSCCRG00000028150
   Evidence: PMID 11111101

12. HMR_1484, EC 1.3.1.70
   4,4-dimethyl-5alpha-cholesta-8,14,24-trien-3beta-ol + H+ + NADPH → 14-demethyllanosterol + NADP+  (cytosol)
   Genes: ENSCCRG00000021070 or ENSCCRG00000022417 or ENSCCRG00000025167 or ENSCCRG00000030670
   Evidence: PMID 16784888, 11969204, 7946524

13. Methylsterol Monooxygenase, EC 1.14.13.72
   14-demethyllanosterol + H+ + NADPH + O2 → 4alpha-hydroxymethyl-4beta-methyl-5alpha-cholesta-8,24-dien-3beta-ol + H2O + NADP+  (cytosol)
   Genes: ENSCCRG00000000269 or ENSCCRG00000026080

14. Methylsterol Monooxygenase, EC 1.14.13.72
   4alpha-hydroxymethyl-4beta-methyl-5alpha-cholesta-8,24-dien-3beta-ol + H+ + NADPH + O2 → 4alpha-formyl-4beta-methyl-5alpha-cholesta-8,24-dien-3beta-ol + 2 H2O + NADP+  (cytosol)
   Genes: ENSCCRG00000000269 or ENSCCRG00000026080

15. Methylsterol Monooxygenase, EC 1.14.13.72
   4alpha-formyl-4beta-methyl-5alpha-cholesta-8,24-dien-3beta-ol + H+ + NADPH + O2 → 4alpha-carboxy-4beta-methyl-5alpha-cholesta-8,24-dien-3beta-ol + H2O + NADP+  (cytosol)
   Genes: ENSCCRG00000000269 or ENSCCRG00000026080

16. 3Beta-Hydroxysteroid-4Alpha-Carboxylate 3-Dehydrogenase (Decarboxylating), EC 1.1.1.170
   4alpha-carboxy-4beta-methyl-5alpha-cholesta-8,24-dien-3beta-ol + NADP+ → 3-keto-4-methylzymosterol + CO2 + H+ + NADPH  (cytosol)
   Genes: ENSCCRG00000001829 or LOC109064740 or ENSCCRG00000040771 or ENSCCRG00000048582
   Evidence: PMID 10369263, 11969204, 12837764, 14506130, 7946524

17. 3Beta-Hydroxysteroid 3-Dehydrogenase, EC 1.1.1.270
   3-keto-4-methylzymosterol + 3 H+ + NADP+ ⇌ 4alpha-methylzymosterol + NADPH  (cytosol)
   Genes: ENSCCRG00000002493 or ENSCCRG00000004923
   Evidence: PMID 11969204, 10544267, 12732193, 12829805

18. Methylsterol Monooxygenase, EC 1.14.13.72
   4alpha-methylzymosterol + H+ + NADPH + O2 → 4alpha-hydroxymethyl-5alpha-cholesta-8,24-dien-3beta-ol + H2O + NADP+  (cytosol)
   Genes: ENSCCRG00000000269 or ENSCCRG00000026080

19. Methylsterol Monooxygenase, EC 1.14.13.72
   4alpha-hydroxymethyl-5alpha-cholesta-8,24-dien-3beta-ol + H+ + NADPH + O2 → 4alpha-formyl-5alpha-cholesta-8,24-dien-3beta-ol + 2 H2O + NADP+  (cytosol)
   Genes: ENSCCRG00000000269 or ENSCCRG00000026080

20. Methylsterol Monooxygenase, EC 1.14.13.72
   4alpha-formyl-5alpha-cholesta-8,24-dien-3beta-ol + H+ + NADPH + O2 → 4alpha-carboxy-5alpha-cholesta-8,24-dien-3beta-ol + H2O + NADP+  (cytosol)
   Genes: ENSCCRG00000000269 or ENSCCRG00000026080

21. 3Beta-Hydroxysteroid-4Alpha-Carboxylate 3-Dehydrogenase (Decarboxylating), EC 1.1.1.170
   4alpha-carboxy-5alpha-cholesta-8,24-dien-3beta-ol + NADP+ → 5alpha-cholesta-8,24-dien-3-one + CO2 + H+ + NADPH  (cytosol)
   Genes: ENSCCRG00000001829 or ENSCCRG00000040771
   Evidence: PMID 14506130

22. 3Beta-Hydroxysteroid 3-Dehydrogenase, EC 1.1.1.270
   5alpha-cholesta-8,24-dien-3-one + H+ + NADPH → NADP+ + zymosterol  (cytosol)
   Genes: ENSCCRG00000002493 or ENSCCRG00000004923
   Evidence: PMID 11969204

23. HMR_1512, EC 5.3.3.5
   zymosterol → 5alpha-cholesta-7,24-dien-3beta-ol  (cytosol)
   Genes: ENSCCRG00000035391
   Evidence: PMID 10391218, 10391219, 12133002, 2422166, 7946524

24. HMR 1516, EC 1.14.21.6
   5alpha-cholesta-7,24-dien-3beta-ol + H+ + NADPH + O2 → 7-dehydrodesmosterol + 2 H2O + NADP+  (cytosol)
   Genes: ENSCCRG00000005898 or ENSCCRG00000006973 or ENSCCRG00000019428
   Evidence: PMID 12189593, 12812989, 11969204

25. HMR_1519, EC 1.3.1.21
   7-dehydrodesmosterol + H+ + NADPH → desmosterol + NADP+  (cytosol)
   Genes: ENSCCRG00000002277
   Evidence: PMID 9465114, 15670717, 11111101

26. HMR_1526, EC 1.3.1.72
   desmosterol + H+ + NADPH → cholesterol + NADP+  (cytosol)
   Genes: ENSCCRG00000009491 or ENSCCRG00000023789
   Evidence: PMID 11519011, 15670717, 7946524, 9465114

27. HMR_1496, EC 1.1.1.170
   4alpha-carboxy-4beta-methyl-5alpha-cholesta-8,24-dien-3beta-ol + NAD+ → 3-keto-4-methylzymosterol + CO2 + H+ + NADH  (cytosol)
   Genes: ENSCCRG00000001829 or ENSCCRG00000040771
   Evidence: PMID 14506130, 10369263, 11969204, 12837764, 7946524